Organism: Anthoceros agrestis
Source: MapMan bin assignment (PLAZA 5.0)

Genes assigned to this bin (1):
- AagrBONN_evm.TU.Sc2ySwM_344.4832

MapMan bin: Lipid metabolism > fatty acid biosynthesis > plastidial fatty acid synthase (ptFAS) system > elongation of exogenous fatty acid chains > medium-chain acyl-ACP synthetase
Identifier: 5.1.4.6.1
Parent bin: Lipid metabolism > fatty acid biosynthesis > plastidial fatty acid synthase (ptFAS) system > elongation of exogenous fatty acid chains
